Organism: Mucilaginibacter mali. Proteins placed by automatic annotation (unreviewed entries).

Member: 3-hydroxyacyl-CoA dehydrogenase (EC 1.1.1.35). Genes: HQ865_07040 (A0A7D4UNZ0)
  a (3S)-3-hydroxyacyl-CoA + NAD(+) = a 3-oxoacyl-CoA + NADH + H(+) [RHEA:22432]

Pathway: fatty acid beta-oxidation (lipid metabolism) in Mucilaginibacter mali.
